Organism: Homo sapiens
Evidence: text mining, prediction, high-throughput screens or automatic expansion of pathway diagrams; not curated as such by hand

Text-mined or predicted regulation:
- Transcription factors without a cited paper, each regulates transcription of [this gene product]: CTCF, ETS1, RUNX1 [PAZAR, DoRothEA confidence D]; SNAPC4 [ReMap, DoRothEA confidence D]

Target: SLC25A27
Identifier: O95847
Protein name: Mitochondrial uncoupling protein 4